A KEGG organism pathway
Organism: Marinobacter sp. JH2 (Prokaryotes > Bacteria > other Gammaproteobacteria > Marinobacter)
Derived from the reference map by orthology, which does not show that the pathway is active here.

Reaction sequence 1:
Step 1: Acetyl-[acyl-carrier protein] + Malonyl-[acyl-carrier protein] => Acetoacetyl-[acp]. Acetyl-[acyl-carrier protein] + Malonyl-[acyl-carrier protein] <=> Acetoacetyl-[acp] + CO2 + Acyl-carrier protein (R04355, EC 2.3.1.179, 2.3.1.41). Catalysed by 3-oxoacyl-[acyl-carrier-protein] synthase I: fabB (MARI_00290); 3-oxoacyl-[acyl-carrier-protein] synthase II: fabF (MARI_15270).
Step 2: Acetoacetyl-[acp] <=> (3R)-3-Hydroxybutanoyl-[acyl-carrier protein]. (3R)-3-Hydroxybutanoyl-[acyl-carrier protein] + NADP+ <=> Acetoacetyl-[acp] + NADPH + H+ (R04533, EC 1.1.1.100). Catalysed by 3-oxoacyl-[acyl-carrier protein] reductase: fabG_1 (MARI_15290), MARI_16800, fabG_2 (MARI_17060).
Step 3: (3R)-3-Hydroxybutanoyl-[acyl-carrier protein] <=> But-2-enoyl-[acyl-carrier protein]. (3R)-3-Hydroxybutanoyl-[acyl-carrier protein] <=> But-2-enoyl-[acyl-carrier protein] + H2O (R04428, EC 4.2.1.59). Catalysed by 3-hydroxyacyl-[acyl-carrier protein] dehydratase / trans-2-decenoyl-[acyl-carrier protein] isomerase: fabA (MARI_00300); 3-hydroxyacyl-[acyl-carrier-protein] dehydratase: fabZ (MARI_05270).
Step 4: But-2-enoyl-[acyl-carrier protein] <=> Butyryl-[acp]. Butyryl-[acp] + NAD+ <=> But-2-enoyl-[acyl-carrier protein] + NADH + H+ (R04429, EC 1.3.1.9). Catalysed by enoyl-[acyl-carrier protein] reductase I: fabI (MARI_12150). Alternatively: Butyryl-[acp] + NADP+ <=> But-2-enoyl-[acyl-carrier protein] + NADPH + H+ (R04430, EC 1.3.1.10). Catalysed by enoyl-[acyl-carrier protein] reductase I: fabI.
Step 5: Butyryl-[acp] + Malonyl-[acyl-carrier protein] => 3-Oxohexanoyl-[acp]. Butyryl-[acp] + Malonyl-[acyl-carrier protein] <=> 3-Oxohexanoyl-[acp] + CO2 + Acyl-carrier protein (R04952, EC 2.3.1.179, 2.3.1.41). Catalysed by 3-oxoacyl-[acyl-carrier-protein] synthase I: fabB; 3-oxoacyl-[acyl-carrier-protein] synthase II: fabF.
Step 6: 3-Oxohexanoyl-[acp] <=> (3R)-3-Hydroxyhexanoyl-[acyl-carrier protein]. (3R)-3-Hydroxyhexanoyl-[acyl-carrier protein] + NADP+ <=> 3-Oxohexanoyl-[acp] + NADPH + H+ (R04953, EC 1.1.1.100). Catalysed by 3-oxoacyl-[acyl-carrier protein] reductase: fabG_1, MARI_16800, fabG_2.
Step 7: (3R)-3-Hydroxyhexanoyl-[acyl-carrier protein] <=> trans-Hex-2-enoyl-[acp]. (3R)-3-Hydroxyhexanoyl-[acyl-carrier protein] <=> trans-Hex-2-enoyl-[acp] + H2O (R04954, EC 4.2.1.59). Catalysed by 3-hydroxyacyl-[acyl-carrier protein] dehydratase / trans-2-decenoyl-[acyl-carrier protein] isomerase: fabA; 3-hydroxyacyl-[acyl-carrier-protein] dehydratase: fabZ.
Step 8: trans-Hex-2-enoyl-[acp] <=> Hexanoyl-[acp]. Hexanoyl-[acp] + NAD+ <=> trans-Hex-2-enoyl-[acp] + NADH + H+ (R04955, EC 1.3.1.9). Catalysed by enoyl-[acyl-carrier protein] reductase I: fabI. Alternatively: Hexanoyl-[acp] + NADP+ <=> trans-Hex-2-enoyl-[acp] + NADPH + H+ (R04956, EC 1.3.1.10). Catalysed by enoyl-[acyl-carrier protein] reductase I: fabI.
Step 9: Hexanoyl-[acp] + Malonyl-[acyl-carrier protein] => 3-Oxooctanoyl-[acp]. Hexanoyl-[acp] + Malonyl-[acyl-carrier protein] <=> 3-Oxooctanoyl-[acp] + CO2 + Acyl-carrier protein (R04957, EC 2.3.1.179, 2.3.1.41). Catalysed by 3-oxoacyl-[acyl-carrier-protein] synthase I: fabB; 3-oxoacyl-[acyl-carrier-protein] synthase II: fabF.
Step 10: 3-Oxooctanoyl-[acp] <=> (3R)-3-Hydroxyoctanoyl-[acyl-carrier protein]. (3R)-3-Hydroxyoctanoyl-[acyl-carrier protein] + NADP+ <=> 3-Oxooctanoyl-[acp] + NADPH + H+ (R04536, EC 1.1.1.100). Catalysed by 3-oxoacyl-[acyl-carrier protein] reductase: fabG_1, MARI_16800, fabG_2.
Step 11: (3R)-3-Hydroxyoctanoyl-[acyl-carrier protein] <=> trans-Oct-2-enoyl-[acp]. (3R)-3-Hydroxyoctanoyl-[acyl-carrier protein] <=> trans-Oct-2-enoyl-[acp] + H2O (R04537, EC 4.2.1.59). Catalysed by 3-hydroxyacyl-[acyl-carrier protein] dehydratase / trans-2-decenoyl-[acyl-carrier protein] isomerase: fabA; 3-hydroxyacyl-[acyl-carrier-protein] dehydratase: fabZ.
Step 12: trans-Oct-2-enoyl-[acp] <=> Octanoyl-[acp]. Octanoyl-[acp] + NAD+ <=> trans-Oct-2-enoyl-[acp] + NADH + H+ (R04958, EC 1.3.1.9). Catalysed by enoyl-[acyl-carrier protein] reductase I: fabI. Alternatively: Octanoyl-[acp] + NADP+ <=> trans-Oct-2-enoyl-[acp] + NADPH + H+ (R04959, EC 1.3.1.10). Catalysed by enoyl-[acyl-carrier protein] reductase I: fabI.
Step 13: Octanoyl-[acp] + Malonyl-[acyl-carrier protein] => 3-Oxodecanoyl-[acp]. Octanoyl-[acp] + Malonyl-[acyl-carrier protein] <=> 3-Oxodecanoyl-[acp] + CO2 + Acyl-carrier protein (R04960, EC 2.3.1.179, 2.3.1.41). Catalysed by 3-oxoacyl-[acyl-carrier-protein] synthase I: fabB; 3-oxoacyl-[acyl-carrier-protein] synthase II: fabF.
Step 14: 3-Oxodecanoyl-[acp] <=> (3R)-3-Hydroxydecanoyl-[acyl-carrier protein]. (3R)-3-Hydroxydecanoyl-[acyl-carrier protein] + NADP+ <=> 3-Oxodecanoyl-[acp] + NADPH (R04534, EC 1.1.1.100). Catalysed by 3-oxoacyl-[acyl-carrier protein] reductase: fabG_1, MARI_16800, fabG_2.
Step 15: (3R)-3-Hydroxydecanoyl-[acyl-carrier protein] <=> trans-Dec-2-enoyl-[acp]. (3R)-3-Hydroxydecanoyl-[acyl-carrier protein] <=> trans-Dec-2-enoyl-[acp] + H2O (R04535, EC 4.2.1.59). Catalysed by 3-hydroxyacyl-[acyl-carrier protein] dehydratase / trans-2-decenoyl-[acyl-carrier protein] isomerase: fabA; 3-hydroxyacyl-[acyl-carrier-protein] dehydratase: fabZ.
Step 16: trans-Dec-2-enoyl-[acp] <=> Decanoyl-[acp]. Decanoyl-[acp] + NAD+ <=> trans-Dec-2-enoyl-[acp] + NADH + H+ (R04961, EC 1.3.1.9). Catalysed by enoyl-[acyl-carrier protein] reductase I: fabI. Alternatively: Decanoyl-[acp] + NADP+ <=> trans-Dec-2-enoyl-[acp] + NADPH + H+ (R04962, EC 1.3.1.10). Catalysed by enoyl-[acyl-carrier protein] reductase I: fabI.
Step 17: Decanoyl-[acp] + Malonyl-[acyl-carrier protein] => 3-Oxododecanoyl-[acp]. Decanoyl-[acp] + Malonyl-[acyl-carrier protein] <=> 3-Oxododecanoyl-[acp] + CO2 + Acyl-carrier protein (R04963, EC 2.3.1.179, 2.3.1.41). Catalysed by 3-oxoacyl-[acyl-carrier-protein] synthase I: fabB; 3-oxoacyl-[acyl-carrier-protein] synthase II: fabF.
Step 18: 3-Oxododecanoyl-[acp] <=> (3R)-3-Hydroxydodecanoyl-[acyl-carrier protein]. (3R)-3-Hydroxydodecanoyl-[acyl-carrier protein] + NADP+ <=> 3-Oxododecanoyl-[acp] + NADPH + H+ (R04964, EC 1.1.1.100). Catalysed by 3-oxoacyl-[acyl-carrier protein] reductase: fabG_1, MARI_16800, fabG_2.
Step 19: (3R)-3-Hydroxydodecanoyl-[acyl-carrier protein] <=> trans-Dodec-2-enoyl-[acp]. (3R)-3-Hydroxydodecanoyl-[acyl-carrier protein] <=> trans-Dodec-2-enoyl-[acp] + H2O (R04965, EC 4.2.1.59). Catalysed by 3-hydroxyacyl-[acyl-carrier protein] dehydratase / trans-2-decenoyl-[acyl-carrier protein] isomerase: fabA; 3-hydroxyacyl-[acyl-carrier-protein] dehydratase: fabZ.
Step 20: trans-Dodec-2-enoyl-[acp] <=> Dodecanoyl-[acyl-carrier protein]. Dodecanoyl-[acyl-carrier protein] + NAD+ <=> trans-Dodec-2-enoyl-[acp] + NADH + H+ (R04724, EC 1.3.1.9). Catalysed by enoyl-[acyl-carrier protein] reductase I: fabI. Alternatively: Dodecanoyl-[acyl-carrier protein] + NADP+ <=> trans-Dodec-2-enoyl-[acp] + NADPH + H+ (R04725, EC 1.3.1.10). Catalysed by enoyl-[acyl-carrier protein] reductase I: fabI.
Step 21: Dodecanoyl-[acyl-carrier protein] + Malonyl-[acyl-carrier protein] => 3-Oxotetradecanoyl-[acp]. Dodecanoyl-[acyl-carrier protein] + Malonyl-[acyl-carrier protein] <=> 3-Oxotetradecanoyl-[acp] + CO2 + Acyl-carrier protein (R04726, EC 2.3.1.179, 2.3.1.41). Catalysed by 3-oxoacyl-[acyl-carrier-protein] synthase I: fabB; 3-oxoacyl-[acyl-carrier-protein] synthase II: fabF.
Step 22: 3-Oxotetradecanoyl-[acp] <=> (3R)-3-Hydroxytetradecanoyl-[acyl-carrier protein]. (3R)-3-Hydroxytetradecanoyl-[acyl-carrier protein] + NADP+ <=> 3-Oxotetradecanoyl-[acp] + NADPH + H+ (R04566, EC 1.1.1.100). Catalysed by 3-oxoacyl-[acyl-carrier protein] reductase: fabG_1, MARI_16800, fabG_2.
Step 23: (3R)-3-Hydroxytetradecanoyl-[acyl-carrier protein] <=> trans-Tetradec-2-enoyl-[acp]. (3R)-3-Hydroxytetradecanoyl-[acyl-carrier protein] <=> trans-Tetradec-2-enoyl-[acp] + H2O (R04568, EC 4.2.1.59). Catalysed by 3-hydroxyacyl-[acyl-carrier protein] dehydratase / trans-2-decenoyl-[acyl-carrier protein] isomerase: fabA; 3-hydroxyacyl-[acyl-carrier-protein] dehydratase: fabZ.
Step 24: trans-Tetradec-2-enoyl-[acp] <=> Tetradecanoyl-[acp]. Tetradecanoyl-[acp] + NAD+ <=> trans-Tetradec-2-enoyl-[acp] + NADH + H+ (R04966, EC 1.3.1.9). Catalysed by enoyl-[acyl-carrier protein] reductase I: fabI. Alternatively: Tetradecanoyl-[acp] + NADP+ <=> trans-Tetradec-2-enoyl-[acp] + NADPH + H+ (R04967, EC 1.3.1.10). Catalysed by enoyl-[acyl-carrier protein] reductase I: fabI.
Step 25: Tetradecanoyl-[acp] + Malonyl-[acyl-carrier protein] => 3-Oxohexadecanoyl-[acp]. Tetradecanoyl-[acp] + Malonyl-[acyl-carrier protein] <=> 3-Oxohexadecanoyl-[acp] + CO2 + Acyl-carrier protein (R04968, EC 2.3.1.179, 2.3.1.41). Catalysed by 3-oxoacyl-[acyl-carrier-protein] synthase I: fabB; 3-oxoacyl-[acyl-carrier-protein] synthase II: fabF.
Step 26: 3-Oxohexadecanoyl-[acp] <=> (3R)-3-Hydroxypalmitoyl-[acyl-carrier protein]. (3R)-3-Hydroxypalmitoyl-[acyl-carrier protein] + NADP+ <=> 3-Oxohexadecanoyl-[acp] + NADPH + H+ (R04543, EC 1.1.1.100). Catalysed by 3-oxoacyl-[acyl-carrier protein] reductase: fabG_1, MARI_16800, fabG_2.
Step 27: (3R)-3-Hydroxypalmitoyl-[acyl-carrier protein] <=> trans-Hexadec-2-enoyl-[acp]. (3R)-3-Hydroxypalmitoyl-[acyl-carrier protein] <=> trans-Hexadec-2-enoyl-[acp] + H2O (R04544, EC 4.2.1.59). Catalysed by 3-hydroxyacyl-[acyl-carrier protein] dehydratase / trans-2-decenoyl-[acyl-carrier protein] isomerase: fabA; 3-hydroxyacyl-[acyl-carrier-protein] dehydratase: fabZ.
Step 28: trans-Hexadec-2-enoyl-[acp] <=> Hexadecanoyl-[acp]. Hexadecanoyl-[acp] + NAD+ <=> trans-Hexadec-2-enoyl-[acp] + NADH + H+ (R04969, EC 1.3.1.9). Catalysed by enoyl-[acyl-carrier protein] reductase I: fabI. Alternatively: Hexadecanoyl-[acp] + NADP+ <=> trans-Hexadec-2-enoyl-[acp] + NADPH + H+ (R04970, EC 1.3.1.10). Catalysed by enoyl-[acyl-carrier protein] reductase I: fabI.

Reaction sequence 2 (genes listed for only part of it):
Step 1: Acetyl-CoA <=> Malonyl-CoA. ATP + Acetyl-CoA + HCO3- <=> ADP + Orthophosphate + Malonyl-CoA (R00742, EC 6.4.1.2). Catalysed by acetyl-CoA carboxylase, biotin carboxylase subunit: accC (MARI_32040); acetyl-CoA carboxylase carboxyl transferase subunit alpha: accA (MARI_07020); acetyl-CoA carboxylase carboxyl transferase subunit beta: accD (MARI_12290); acetyl-CoA carboxylase biotin carboxyl carrier protein: accB (MARI_32050).
Step 2: Malonyl-CoA => Malonyl-[acyl-carrier protein]. Malonyl-CoA + Acyl-carrier protein <=> CoA + Malonyl-[acyl-carrier protein] (R01626, EC 2.3.1.39). Catalysed by [acyl-carrier-protein] S-malonyltransferase: fabD (MARI_15300).
Step 3: From the substrate of step 1: Acetyl-CoA => Acetyl-[acyl-carrier protein]. Reaction R01624. No gene is listed for this step.
Step 4: Acetyl-[acyl-carrier protein] + Malonyl-[acyl-carrier protein] => Acetoacetyl-[acp]. Reaction R04355 (fabB, fabF), as in step 1 of reaction sequence 1.
Alternative to steps 3-4: Acetyl-CoA + Malonyl-[acyl-carrier protein] => Acetoacetyl-[acp]. Acetyl-CoA + Malonyl-[acyl-carrier protein] <=> Acetoacetyl-[acp] + CoA + CO2 (R10707, EC 2.3.1.180). Catalysed by 3-oxoacyl-[acyl-carrier-protein] synthase III: fabH (MARI_10580).

Further reactions:
Hexadecanoic acid => Palmitoyl-CoA. ATP + Hexadecanoic acid + CoA <=> AMP + Palmitoyl-CoA + Diphosphate (R01280, EC 6.2.1.3). Catalysed by long-chain-fatty-acid---CoA ligase: MARI_02270, MARI_08410, fadD (MARI_12660).
Acyl-[acyl-carrier protein] + Malonyl-[acyl-carrier protein] => 3-Oxoacyl-[acyl-carrier protein]. Acyl-[acyl-carrier protein] + Malonyl-[acyl-carrier protein] <=> 3-Oxoacyl-[acyl-carrier protein] + CO2 + Acyl-carrier protein (R02768, EC 2.3.1.179, 2.3.1.41). Catalysed by 3-oxoacyl-[acyl-carrier-protein] synthase I: fabB; 3-oxoacyl-[acyl-carrier-protein] synthase II: fabF.
3-Oxoacyl-[acyl-carrier protein] <=> (3R)-3-Hydroxyacyl-[acyl-carrier protein]. (3R)-3-Hydroxyacyl-[acyl-carrier protein] + NADP+ <=> 3-Oxoacyl-[acyl-carrier protein] + NADPH + H+ (R02767, EC 1.1.1.100). Catalysed by 3-oxoacyl-[acyl-carrier protein] reductase: fabG_1, MARI_16800, fabG_2.
(3R)-3-Hydroxyacyl-[acyl-carrier protein] <=> trans-2,3-Dehydroacyl-[acyl-carrier protein]. (3R)-3-Hydroxyacyl-[acyl-carrier protein] <=> trans-2,3-Dehydroacyl-[acyl-carrier protein] + H2O (R10208, EC 4.2.1.59). Catalysed by 3-hydroxyacyl-[acyl-carrier protein] dehydratase / trans-2-decenoyl-[acyl-carrier protein] isomerase: fabA; 3-hydroxyacyl-[acyl-carrier-protein] dehydratase: fabZ.
trans-2,3-Dehydroacyl-[acyl-carrier protein] <=> Acyl-[acyl-carrier protein]. Acyl-[acyl-carrier protein] + NAD+ <=> trans-2,3-Dehydroacyl-[acyl-carrier protein] + NADH + H+ (R01403, EC 1.3.1.9). Catalysed by enoyl-[acyl-carrier protein] reductase I: fabI.
trans-2,3-Dehydroacyl-[acyl-carrier protein] <=> Acyl-[acyl-carrier protein]. Acyl-[acyl-carrier protein] + NADP+ <=> trans-2,3-Dehydroacyl-[acyl-carrier protein] + NADPH + H+ (R01404, EC 1.3.1.10). Catalysed by enoyl-[acyl-carrier protein] reductase I: fabI.
Hexadecanoyl-[acp] + Malonyl-[acyl-carrier protein] => 3-Oxostearoyl-[acp]. Hexadecanoyl-[acp] + Malonyl-[acyl-carrier protein] <=> 3-Oxostearoyl-[acp] + Acyl-carrier protein + CO2 (R07762, EC 2.3.1.179, 2.3.1.41). Catalysed by 3-oxoacyl-[acyl-carrier-protein] synthase I: fabB; 3-oxoacyl-[acyl-carrier-protein] synthase II: fabF.
3-Oxostearoyl-[acp] <=> (3R)-3-Hydroxyoctadecanoyl-[acyl-carrier protein]. 3-Oxostearoyl-[acp] + NADPH + H+ <=> (3R)-3-Hydroxyoctadecanoyl-[acyl-carrier protein] + NADP+ (R07763, EC 1.1.1.100). Catalysed by 3-oxoacyl-[acyl-carrier protein] reductase: fabG_1, MARI_16800, fabG_2.
(3R)-3-Hydroxyoctadecanoyl-[acyl-carrier protein] <=> (2E)-Octadecenoyl-[acp]. (3R)-3-Hydroxyoctadecanoyl-[acyl-carrier protein] <=> (2E)-Octadecenoyl-[acp] + H2O (R07764, EC 2.3.1.-, 4.2.1.-). Catalysed by 3-hydroxyacyl-[acyl-carrier-protein] dehydratase: fabZ.
(2E)-Octadecenoyl-[acp] <=> Octadecanoyl-[acyl-carrier protein]. (2E)-Octadecenoyl-[acp] + NADH + H+ <=> Octadecanoyl-[acyl-carrier protein] + NAD+ (R07765, EC 1.3.1.9). Catalysed by enoyl-[acyl-carrier protein] reductase I: fabI.
trans-Dec-2-enoyl-[acp] <=> cis-Dec-3-enoyl-[acp] (R07639, EC 5.3.3.14). Catalysed by 3-hydroxyacyl-[acyl-carrier protein] dehydratase / trans-2-decenoyl-[acyl-carrier protein] isomerase: fabA.
Long-chain fatty acid => Long-chain acyl-CoA. ATP + Long-chain fatty acid + CoA <=> AMP + Diphosphate + Long-chain acyl-CoA (R00390, EC 6.2.1.3). Catalysed by long-chain-fatty-acid---CoA ligase: MARI_02270, MARI_08410, fadD.

Other genes on the map:
acpP (MARI_15280): acyl carrier protein [K02078]

Compounds on the reference map, across all species:
Acetyl-CoA; Malonyl-CoA; Palmitoyl-CoA; Acyl-[acyl-carrier protein]; Acyl-carrier protein; Hexadecanoic acid; Malonate; Long-chain fatty acid; 3-Oxoacyl-[acyl-carrier protein]; trans-2,3-Dehydroacyl-[acyl-carrier protein]; (9Z)-Octadecenoic acid; Oleoyl-[acyl-carrier protein]; Malonyl-[acyl-carrier protein]; (3R)-3-Hydroxyacyl-[acyl-carrier protein]; Octadecanoic acid; Decanoic acid; Dodecanoic acid; Long-chain acyl-CoA; Acetyl-[acyl-carrier protein]; Octadecanoyl-[acyl-carrier protein]; cis-Dec-3-enoyl-[acp]; But-2-enoyl-[acyl-carrier protein]; (3R)-3-Hydroxybutanoyl-[acyl-carrier protein]; (3R)-3-Hydroxydecanoyl-[acyl-carrier protein]; (3R)-3-Hydroxyoctanoyl-[acyl-carrier protein]; (3R)-3-Hydroxypalmitoyl-[acyl-carrier protein]; (3R)-3-Hydroxytetradecanoyl-[acyl-carrier protein]; Dodecanoyl-[acyl-carrier protein]; Acetoacetyl-[acp]; Butyryl-[acp]; 3-Oxohexanoyl-[acp]; (3R)-3-Hydroxyhexanoyl-[acyl-carrier protein]; trans-Hex-2-enoyl-[acp]; Hexanoyl-[acp]; 3-Oxooctanoyl-[acp]; trans-Oct-2-enoyl-[acp]; Octanoyl-[acp]; 3-Oxodecanoyl-[acp]; trans-Dec-2-enoyl-[acp]; Decanoyl-[acp]; 3-Oxododecanoyl-[acp]; (3R)-3-Hydroxydodecanoyl-[acyl-carrier protein]; trans-Dodec-2-enoyl-[acp]; 3-Oxotetradecanoyl-[acp]; trans-Tetradec-2-enoyl-[acp]; Tetradecanoyl-[acp]; 3-Oxohexadecanoyl-[acp]; trans-Hexadec-2-enoyl-[acp]; Hexadecanoyl-[acp]; Octanoic acid; Tetradecanoic acid; (9Z)-Hexadecenoic acid; 3-Oxostearoyl-[acp]; (3R)-3-Hydroxyoctadecanoyl-[acyl-carrier protein]; (2E)-Octadecenoyl-[acp]; Hexadecenoyl-[acyl-carrier protein]; Long-chain acyl-[acyl-carrier protein]; n-7 Unsaturated acyl-[acyl-carrier protein]

Name of this pathway: Fatty acid biosynthesis - Marinobacter sp. JH2
KEGG pathway marj00061
Class: Metabolism > Lipid metabolism

Modules complete in this genome:
beta-Oxidation, acyl-CoA synthesis (M00086)
Fatty acid biosynthesis, initiation (M00082)
Fatty acid biosynthesis, elongation (M00083)

Related pathways:
Citrate cycle (TCA cycle); Fatty acid degradation; beta-Alanine metabolism; Glycerolipid metabolism; Glycerophospholipid metabolism; Pyruvate metabolism; Lipoic acid metabolism
